Menaquinone biosynthesis in Desulfallas thermosapovorans DSM 6562

Class: Quinol/quinone metabolism. Proteins placed by automatic annotation (unreviewed entries).

Sub-pathway: menaquinol from 1,4-dihydroxy-2-naphthoate
Step 1 of 2: 1,4-dihydroxy-2-naphthoate polyprenyltransferase (EC 2.5.1.74). Genes: menA (LX24_02214, A0A5S4ZRN2)
  an all-trans-polyprenyl diphosphate + 1,4-dihydroxy-2-naphthoate + H(+) = a 2-demethylmenaquinol + CO2 + diphosphate [RHEA:26478]
Step 2 of 2: demethylmenaquinone methyltransferase (EC 2.1.1.163). Genes: menG (LX24_01379, A0A5S4ZSS4)
  a 2-demethylmenaquinol + S-adenosyl-L-methionine = a menaquinol + S-adenosyl-L-homocysteine + H(+) [RHEA:42640]

Not placed at a step:
Member: o-succinylbenzoate synthase (EC 4.2.1.113). Genes: menC (LX24_02545, A0A5S4ZNC9)
  (1R,6R)-6-hydroxy-2-succinyl-cyclohexa-2,4-diene-1-carboxylate = 2-succinylbenzoate + H2O [RHEA:10196]
Member: o-succinylbenzoate--CoA ligase (EC 6.2.1.26). Genes: menE (LX24_02546, A0A5S4ZP71)
  2-succinylbenzoate + ATP + CoA = 2-succinylbenzoyl-CoA + AMP + diphosphate [RHEA:17009]
Member: 2-succinyl-5-enolpyruvyl-6-hydroxy-3-cyclohexene-1-carboxylic-acid synthase (EC 2.2.1.9). Genes: menD (LX24_02550, A0A5S4ZP81)
  isochorismate + 2-oxoglutarate + H(+) = 5-enolpyruvoyl-6-hydroxy-2-succinyl-cyclohex-3-ene-1-carboxylate + CO2 [RHEA:25593]
Member: 1,4-dihydroxy-2-naphthoyl-CoA synthase (EC 4.1.3.36). Genes: menB (LX24_02547, A0A5S4ZNX9)
  2-succinylbenzoyl-CoA + H(+) = 1,4-dihydroxy-2-naphthoyl-CoA + H2O [RHEA:26562]
